L-proline biosynthesis in Enterococcus saccharolyticus subsp. saccharolyticus ATCC 43076

Class: Amino-acid biosynthesis. Proteins placed by automatic annotation (unreviewed entries).

Sub-pathway: L-glutamate 5-semialdehyde from L-glutamate
Step 1 of 2: glutamate 5-kinase (EC 2.7.2.11). Genes: proB (OMQ_02307, S0NXY8)
  L-glutamate + ATP = L-glutamyl 5-phosphate + ADP [RHEA:14877]
Step 2 of 2: glutamate-5-semialdehyde dehydrogenase (EC 1.2.1.41). Genes: proA (OMQ_02306, S0J201)
  L-glutamate 5-semialdehyde + phosphate + NADP(+) = L-glutamyl 5-phosphate + NADPH + H(+) [RHEA:19541]

Sub-pathway: L-proline from L-glutamate 5-semialdehyde
Step 1 of 1: pyrroline-5-carboxylate reductase (EC 1.5.1.2). Genes: proC (OMQ_00024, S0NEN6)
  L-proline + NAD(+) = (S)-1-pyrroline-5-carboxylate + NADH + 2 H(+) [RHEA:14105]
  L-proline + NADP(+) = (S)-1-pyrroline-5-carboxylate + NADPH + 2 H(+) [RHEA:14109]
Step 1 of 1: pyrroline-5-carboxylate reductase (EC 1.5.1.2). Genes: proC (OMQ_02635, S0JDH6), proC (OMQ_00214, S0NUZ8)
  L-proline + NADP(+) = (S)-1-pyrroline-5-carboxylate + NADPH + 2 H(+) [RHEA:14109]
  L-proline + NAD(+) = (S)-1-pyrroline-5-carboxylate + NADH + 2 H(+) [RHEA:14105]
